# C5-Branched dibasic acid metabolism - Agromyces badenianii
KEGG pathway agm00660
Organism: Agromyces badenianii (Prokaryotes > Bacteria > Actinomycetota > Agromyces)
Projected from a reference pathway through KEGG orthologs, so not all of it need apply to this organism.
Only part of this genome's gene assignments is listed here.
Class: Metabolism > Carbohydrate metabolism

[Isoleucine biosynthesis, pyruvate => 2-oxobutanoate (module M00535, partly present)]
Step 1: Pyruvate => (R)-2-Methylmalate. Reaction R07399.
Step 2: (R)-2-Methylmalate <=> 2-Methylmaleate. (R)-2-Methylmalate <=> 2-Methylmaleate + H2O (R03896, EC 4.2.1.35). Catalysed by 3-isopropylmalate/(R)-2-methylmalate dehydratase large subunit: leuC (DCE93_09120); 3-isopropylmalate/(R)-2-methylmalate dehydratase small subunit: leuD (DCE93_09115).
Step 3: 2-Methylmaleate <=> D-erythro-3-Methylmalate. 2-Methylmaleate + H2O <=> D-erythro-3-Methylmalate (R03898, EC 4.2.1.35). Catalysed by 3-isopropylmalate/(R)-2-methylmalate dehydratase large subunit: leuC; 3-isopropylmalate/(R)-2-methylmalate dehydratase small subunit: leuD.
Step 4: D-erythro-3-Methylmalate <=> 2-Oxobutanoate. 2-Oxobutanoate + CO2 + NADH + H+ <=> D-erythro-3-Methylmalate + NAD+ (R00994, EC 1.1.1.85). Catalysed by 3-isopropylmalate dehydrogenase: DCE93_09225.

[Further reactions]
Pyruvate => (S)-2-Acetolactate. (S)-2-Acetolactate + CO2 <=> 2 Pyruvate (R00226, EC 2.2.1.6). Catalysed by acetolactate synthase I/II/III large subunit: DCE93_09275, DCE93_10195; acetolactate synthase I/III small subunit: DCE93_09270.
Itaconate <=> Itaconyl-CoA. ATP + Itaconate + CoA <=> ADP + Orthophosphate + Itaconyl-CoA (R02404, EC 6.2.1.5). Catalysed by succinyl-CoA synthetase alpha subunit: DCE93_11155; succinyl-CoA synthetase beta subunit: DCE93_11160.
